Isoleucine, leucine, valine biosynthesis in Desulfuromonas soudanensis WTL

Genome GCF_001278055.1 (Thermodesulfobacteriota); 10 of 11 orthologous groups present.

- IlvA, Threonine deaminase (COG1171; EC 4.3.1.19): DSOUD_RS10835 (WP_082351221.1, 502 aa), DSOUD_RS17505 (WP_053552207.1, 402 aa)
  L-threonine = 2-oxobutanoate + NH4(+)
- IlvB, Acetolactate synthase large subunit (COG0028; EC 2.2.1.6): DSOUD_RS06595 (WP_053550265.1, 565 aa), DSOUD_RS12220 (WP_053551275.1, 560 aa)
  2 pyruvate + H(+) = (2S)-2-acetolactate + CO2
- IlvH, Acetolactate synthase small subunit (COG0440; EC 2.2.1.6): DSOUD_RS06600 (WP_053550266.1, 165 aa)
  2 pyruvate + H(+) = (2S)-2-acetolactate + CO2
- IlvC, Ketol-acid reductoisomerase (COG0059; EC 1.1.1.86): DSOUD_RS10865 (WP_053551033.1, 490 aa)
  (1) (2R)-2,3-dihydroxy-3-methylbutanoate + NADP(+) = (2S)-2-acetolactate + NADPH + H(+). (2) (2R,3R)-2,3-dihydroxy-3-methylpentanoate + NADP(+) = (S)-2-ethyl-2-hydroxy-3-oxobutanoate + NADPH + H(+)
- IlvD, Dihydroxyacid dehydratase (COG0129; EC 4.2.1.9): DSOUD_RS06590 (WP_053550264.1, 556 aa)
  (2R)-2,3-dihydroxy-3-methylbutanoate = 3-methyl-2-oxobutanoate + H2O
- LeuA, Isopropylmalate synthase (COG0119; EC 2.3.3.13): DSOUD_RS06615 (WP_053550269.1, 512 aa), DSOUD_RS12305 (WP_053551292.1, 379 aa), DSOUD_RS13645 (WP_053551527.1, 523 aa)
  3-methyl-2-oxobutanoate + acetyl-CoA + H2O = (2S)-2-isopropylmalate + CoA + H(+)
- LeuC, 3-isopropylmalate dehydratase large subunit (COG0065; EC 4.2.1.33): DSOUD_RS06620 (WP_053550270.1, 427 aa)
  (2R,3S)-3-isopropylmalate = (2S)-2-isopropylmalate
- LeuD, 3-isopropylmalate dehydratase small subunit (COG0066; EC 4.2.1.33): DSOUD_RS06625 (WP_053550271.1, 176 aa)
  (2R,3S)-3-isopropylmalate = (2S)-2-isopropylmalate
- IlvE, Branched-chain amino acid aminotransferase (COG0115; EC 2.6.1.42): DSOUD_RS05195 (WP_053550004.1, 277 aa), DSOUD_RS15160 (WP_053551800.1, 354 aa)
  L-leucine + 2-oxoglutarate = 4-methyl-2-oxopentanoate + L-glutamate
- AspB, Alanine aminotransferase (COG0436; EC 2.6.1.2): DSOUD_RS01690 (WP_053549367.1, 434 aa), DSOUD_RS04485 (WP_053549884.1, 411 aa), DSOUD_RS06780 (WP_053550298.1, 396 aa), DSOUD_RS08975 (WP_279330462.1, 435 aa), DSOUD_RS13125 (WP_053551437.1, 390 aa)
  L-alanine + 2-oxoglutarate = pyruvate + L-glutamate
Not found in this genome: TyrB (COG1448)
